Pentose and glucuronate interconversion in Arachidicoccus soli

Class: Carbohydrate metabolism. Proteins placed by automatic annotation (unreviewed entries).

Member: glucuronate isomerase (EC 5.3.1.12). Genes: uxaC (D6B99_03085, A0A386HM43)
  D-glucuronate = D-fructuronate [RHEA:13049]
  aldehydo-D-galacturonate = keto-D-tagaturonate [RHEA:27702]
Member: mannonate dehydratase (EC 4.2.1.8). Genes: uxuA (D6B99_03120, A0A386HLR2)
  D-mannonate = 2-dehydro-3-deoxy-D-gluconate + H2O [RHEA:20097]
